Fatty acid biosynthesis - Besnoitia besnoiti
KEGG pathway bbes00061
Organism: Besnoitia besnoiti (Eukaryotes > Protists > Alveolates > Apicomplexans)
The steps and any description are KEGG's general ones. This genome's genes are matched to them by orthology.
Only part of this genome's gene assignments is listed here.
Class: Metabolism > Lipid metabolism

Reactions
  Acetoacetyl-[acp] <=> (3R)-3-Hydroxybutanoyl-[acyl-carrier protein]. (3R)-3-Hydroxybutanoyl-[acyl-carrier protein] + NADP+ <=> Acetoacetyl-[acp] + NADPH + H+ (R04533, EC 1.1.1.100). Catalysed by 3-oxoacyl-[acyl-carrier protein] reductase: BESB_007210.
  3-Oxohexanoyl-[acp] <=> (3R)-3-Hydroxyhexanoyl-[acyl-carrier protein]. (3R)-3-Hydroxyhexanoyl-[acyl-carrier protein] + NADP+ <=> 3-Oxohexanoyl-[acp] + NADPH + H+ (R04953, EC 1.1.1.100). Catalysed by 3-oxoacyl-[acyl-carrier protein] reductase: BESB_007210.
  3-Oxooctanoyl-[acp] <=> (3R)-3-Hydroxyoctanoyl-[acyl-carrier protein]. (3R)-3-Hydroxyoctanoyl-[acyl-carrier protein] + NADP+ <=> 3-Oxooctanoyl-[acp] + NADPH + H+ (R04536, EC 1.1.1.100). Catalysed by 3-oxoacyl-[acyl-carrier protein] reductase: BESB_007210.
  3-Oxodecanoyl-[acp] <=> (3R)-3-Hydroxydecanoyl-[acyl-carrier protein]. (3R)-3-Hydroxydecanoyl-[acyl-carrier protein] + NADP+ <=> 3-Oxodecanoyl-[acp] + NADPH (R04534, EC 1.1.1.100). Catalysed by 3-oxoacyl-[acyl-carrier protein] reductase: BESB_007210.
  3-Oxododecanoyl-[acp] <=> (3R)-3-Hydroxydodecanoyl-[acyl-carrier protein]. (3R)-3-Hydroxydodecanoyl-[acyl-carrier protein] + NADP+ <=> 3-Oxododecanoyl-[acp] + NADPH + H+ (R04964, EC 1.1.1.100). Catalysed by 3-oxoacyl-[acyl-carrier protein] reductase: BESB_007210.
  3-Oxotetradecanoyl-[acp] <=> (3R)-3-Hydroxytetradecanoyl-[acyl-carrier protein]. (3R)-3-Hydroxytetradecanoyl-[acyl-carrier protein] + NADP+ <=> 3-Oxotetradecanoyl-[acp] + NADPH + H+ (R04566, EC 1.1.1.100). Catalysed by 3-oxoacyl-[acyl-carrier protein] reductase: BESB_007210.
  3-Oxohexadecanoyl-[acp] <=> (3R)-3-Hydroxypalmitoyl-[acyl-carrier protein]. (3R)-3-Hydroxypalmitoyl-[acyl-carrier protein] + NADP+ <=> 3-Oxohexadecanoyl-[acp] + NADPH + H+ (R04543, EC 1.1.1.100). Catalysed by 3-oxoacyl-[acyl-carrier protein] reductase: BESB_007210.
  3-Oxoacyl-[acyl-carrier protein] <=> (3R)-3-Hydroxyacyl-[acyl-carrier protein]. (3R)-3-Hydroxyacyl-[acyl-carrier protein] + NADP+ <=> 3-Oxoacyl-[acyl-carrier protein] + NADPH + H+ (R02767, EC 1.1.1.100). Catalysed by 3-oxoacyl-[acyl-carrier protein] reductase: BESB_007210.
  3-Oxostearoyl-[acp] <=> (3R)-3-Hydroxyoctadecanoyl-[acyl-carrier protein]. 3-Oxostearoyl-[acp] + NADPH + H+ <=> (3R)-3-Hydroxyoctadecanoyl-[acyl-carrier protein] + NADP+ (R07763, EC 1.1.1.100). Catalysed by 3-oxoacyl-[acyl-carrier protein] reductase: BESB_007210.

Modules complete in this genome
  Fatty acid biosynthesis, elongation (M00083)
